Lipid metabolism > sphingolipid biosynthesis > delta-8 sphingolipid desaturase (SLD)
Phyllostachys edulis, MapMan bin assignment (PLAZA 5.0)

Identifier: 5.4.10
Parent bin: Lipid metabolism > sphingolipid biosynthesis

Genes assigned to this bin (2):
- PH02Gene30788
- PH02Gene31223
